Siroheme biosynthesis in Thermoanaerobacter thermocopriae

Class: Porphyrin-containing compound metabolism. Proteins placed by automatic annotation (unreviewed entries).

Sub-pathway: sirohydrochlorin from precorrin-2
Step 1 of 1: precorrin-2 dehydrogenase (EC 1.3.1.76). Genes: Thit_0364 (D3T6R6)
  precorrin-2 + NAD(+) = sirohydrochlorin + NADH + 2 H(+) [RHEA:15613]
